MapMan bin: External stimuli response > symbiont > solute transport > lipid transporter (STR)
Species: Capsicum annuum
Database: MapMan bin assignment (PLAZA 5.0)
Identifier: 26.10.4.1
Parent bin: External stimuli response > symbiont > solute transport

Genes assigned to this bin (2):
- CAN.G710.51
- CAN.G134.107
